# Alanine, aspartate and glutamate metabolism - Roseobacter litoralis
KEGG pathway rli00250
Organism: Roseobacter litoralis (Prokaryotes > Bacteria > Alphaproteobacteria > Roseobacter)
The steps and any description are KEGG's general ones. This genome's genes are matched to them by orthology.
Class: Metabolism > Amino acid metabolism

[GABA (gamma-Aminobutyrate) shunt (module M00027, partly present)]
(1) L-Glutamate => 4-Aminobutanoate. Reaction R00261. No gene is listed for this step.
(2) 4-Aminobutanoate <=> Succinate semialdehyde. 4-Aminobutanoate + Pyruvate <=> Succinate semialdehyde + L-Alanine (R10178, EC 2.6.1.96). Catalysed by 4-aminobutyrate---pyruvate transaminase: RLO149_c021610.
(3) Succinate semialdehyde => Succinate. Succinate semialdehyde + NAD+ + H2O <=> Succinate + NADH + H+ (R00713, EC 1.2.1.16). Catalysed by succinate-semialdehyde dehydrogenase / glutarate-semialdehyde dehydrogenase: gabD2 (RLO149_c001300), gabD1 (RLO149_c001380). Alternatively: Succinate semialdehyde + NADP+ + H2O <=> Succinate + NADPH + H+ (R00714, EC 1.2.1.16, 1.2.1.79). Catalysed by succinate-semialdehyde dehydrogenase / glutarate-semialdehyde dehydrogenase: gabD2, gabD1.

[Further reactions]
- L-Glutamate <=> Ammonia + 2-Oxoglutarate. L-Glutamate + NAD+ + H2O <=> 2-Oxoglutarate + Ammonia + NADH + H+ (R00243, EC 1.4.1.3). Catalysed by glutamate dehydrogenase (NAD(P)+): gluD (RLO149_c029320).
- L-Glutamate <=> Ammonia + 2-Oxoglutarate. L-Glutamate + NADP+ + H2O <=> 2-Oxoglutarate + Ammonia + NADPH + H+ (R00248, EC 1.4.1.13, 1.4.1.3, 1.4.1.4). Catalysed by glutamate dehydrogenase (NAD(P)+): gluD; glutamate dehydrogenase (NADP+): gdhA (RLO149_c001150); glutamate synthase (NADPH) large chain: gltB (RLO149_c039490); glutamate synthase (NADPH) small chain: gltD (RLO149_c039520).
- L-Glutamine + 2-Oxoglutarate => L-Glutamate. 2 L-Glutamate + NADP+ <=> L-Glutamine + 2-Oxoglutarate + NADPH + H+ (R00114, EC 1.4.1.13). Catalysed by glutamate synthase (NADPH) large chain: gltB; glutamate synthase (NADPH) small chain: gltD.
- L-Glutamate => L-Glutamine. ATP + L-Glutamate + Ammonia <=> ADP + Orthophosphate + L-Glutamine (R00253, EC 6.3.1.2). Catalysed by glutamine synthetase: RLO149_c009890, RLO149_c009910, RLO149_c013070, glnA (RLO149_c019860), RLO149_c032050.
- L-Glutamine => Ammonia + L-Glutamate. L-Glutamine + H2O <=> L-Glutamate + Ammonia (R00256, EC 3.5.1.2, 6.3.5.5). Catalysed by glutaminase: glsA (RLO149_c018620); carbamoyl-phosphate synthase large subunit: carB (RLO149_c026920); carbamoyl-phosphate synthase small subunit: carA (RLO149_c010590); phosphoribosylformylglycinamidine synthase subunit PurQ / glutaminase: purQ (RLO149_c022540).
- L-Glutamine => Carbamoyl phosphate. 2 ATP + L-Glutamine + HCO3- + H2O <=> 2 ADP + Orthophosphate + L-Glutamate + Carbamoyl phosphate (R00575, EC 6.3.5.5). Catalysed by carbamoyl-phosphate synthase large subunit: carB; carbamoyl-phosphate synthase small subunit: carA.
- L-Glutamine => D-Glucosamine 6-phosphate. L-Glutamine + D-Fructose 6-phosphate <=> L-Glutamate + D-Glucosamine 6-phosphate (R00768, EC 2.6.1.16). Catalysed by glutamine---fructose-6-phosphate transaminase (isomerizing): glmS (RLO149_c025220), RLO149_c029920, RLO149_c017110.
- L-Glutamine => 5-Phosphoribosylamine. 5-Phosphoribosylamine + Diphosphate + L-Glutamate <=> L-Glutamine + 5-Phospho-alpha-D-ribose 1-diphosphate + H2O (R01072, EC 2.4.2.14). Catalysed by amidophosphoribosyltransferase: purF (RLO149_c024660).
- (S)-1-Pyrroline-5-carboxylate <=> L-Glutamate. (S)-1-Pyrroline-5-carboxylate + NAD+ + 2 H2O <=> L-Glutamate + NADH + H+ (R00707, EC 1.2.1.88). Catalysed by RHH-type transcriptional regulator, proline utilization regulon repressor / proline dehydrogenase / delta 1-pyrroline-5-carboxylate dehydrogenase: putA (RLO149_c020490).
- (S)-1-Pyrroline-5-carboxylate <=> L-Glutamate. (S)-1-Pyrroline-5-carboxylate + NADP+ + 2 H2O <=> L-Glutamate + NADPH + H+ (R00708, EC 1.2.1.88). Catalysed by RHH-type transcriptional regulator, proline utilization regulon repressor / proline dehydrogenase / delta 1-pyrroline-5-carboxylate dehydrogenase: putA.
- Pyruvate => L-Alanine. L-Alanine + NAD+ + H2O <=> Pyruvate + Ammonia + NADH + H+ (R00396, EC 1.4.1.1). Catalysed by alanine dehydrogenase: ald (RLO149_c002380).
- L-Alanine => Pyruvate. L-Alanine + Glyoxylate <=> Pyruvate + Glycine (R00369, EC 2.6.1.44). Catalysed by alanine-glyoxylate transaminase / serine-glyoxylate transaminase / serine-pyruvate transaminase: sgaA (RLO149_c015440), RLO149_c029700.
- L-Aspartate <=> Oxaloacetate. L-Aspartate + 2-Oxoglutarate <=> Oxaloacetate + L-Glutamate (R00355, EC 2.6.1.1). Catalysed by aspartate aminotransferase: aatA (RLO149_c005390); aspartate aminotransferase: tyrB (RLO149_c001460).
- L-Aspartate <=> D-Aspartate (R00491, EC 5.1.1.13). Catalysed by aspartate racemase: RLO149_c007460.
- L-Aspartate <=> L-Asparagine. ATP + L-Aspartate + L-Glutamine + H2O <=> AMP + Diphosphate + L-Asparagine + L-Glutamate (R00578, EC 6.3.5.4). Catalysed by asparagine synthase (glutamine-hydrolysing): RLO149_c005980.
- L-Aspartate => N6-(1,2-Dicarboxyethyl)-AMP. GTP + IMP + L-Aspartate <=> GDP + Orthophosphate + N6-(1,2-Dicarboxyethyl)-AMP (R01135, EC 6.3.4.4). Catalysed by adenylosuccinate synthase: purA (RLO149_c010070).
- N6-(1,2-Dicarboxyethyl)-AMP => Fumarate. N6-(1,2-Dicarboxyethyl)-AMP <=> Fumarate + AMP (R01083, EC 4.3.2.2). Catalysed by adenylosuccinate lyase: purB (RLO149_c019950).
- L-Aspartate => N-Carbamoyl-L-aspartate. Carbamoyl phosphate + L-Aspartate <=> Orthophosphate + N-Carbamoyl-L-aspartate (R01397, EC 2.1.3.2). Catalysed by aspartate carbamoyltransferase catalytic subunit: pyrB (RLO149_c027840).
- L-Aspartate => N-(L-Arginino)succinate. ATP + L-Citrulline + L-Aspartate <=> AMP + Diphosphate + N-(L-Arginino)succinate (R01954, EC 6.3.4.5). Catalysed by argininosuccinate synthase: argG (RLO149_c041830).
- N-(L-Arginino)succinate => Fumarate. N-(L-Arginino)succinate <=> Fumarate + L-Arginine (R01086, EC 4.3.2.1). Catalysed by argininosuccinate lyase: argH (RLO149_c031140).
